Organism: Desulfosarcina widdelii. Proteins placed by automatic annotation (unreviewed entries).

Sub-pathway: sirohydrochlorin from precorrin-2
Step 1 of 1: precorrin-2 dehydrogenase (EC 1.3.1.76). Genes: DSCW_39610 (A0A5K7ZDL4)
  precorrin-2 + NAD(+) = sirohydrochlorin + NADH + 2 H(+) [RHEA:15613]

Not placed at a step:
Other members. Genes: hemD (DSCW_64460, A0A5K7ZFU1)

Pathway: siroheme biosynthesis (porphyrin-containing compound metabolism) in Desulfosarcina widdelii.
